# LOC103835022 targets

Organism: Brassica rapa
Source: PlantRegMap
Method: promoter motif matches that lie in conserved elements or pass the FunTFBS conservation filter

Targets with a functional binding site (FunTFBS) (218):
LOC103249159, LOC103827642, LOC103827691, LOC103827842, LOC103828157, LOC103828421, LOC103829050, LOC103829331, LOC103829409, LOC103829589, LOC103829778, LOC103830437, LOC103830510, LOC103830511, LOC103831163, LOC103831631, LOC103831866, LOC103831919, LOC103831967, LOC103832022, LOC103832101, LOC103832158, LOC103832166, LOC103832329, LOC103832367,
LOC103832680, LOC103833881, LOC103834171, LOC103834188, LOC103834635, LOC103834869, LOC103835035, LOC103835859, LOC103836096, LOC103836097, LOC103836388, LOC103836607, LOC103836608, LOC103837159, LOC103837395, LOC103837396, LOC103837466, LOC103838671, LOC103838894, LOC103838951, LOC103839015, LOC103839192, LOC103839237, LOC103839512, LOC103839568,
LOC103839852, LOC103839903, LOC103840194, LOC103840210, LOC103840411, LOC103840412, LOC103841408, LOC103841487, LOC103841517, LOC103841661, LOC103842067, LOC103842068, LOC103842651, LOC103842657, LOC103842669, LOC103843019, LOC103843020, LOC103843355, LOC103843405, LOC103843439, LOC103845058, LOC103845275, LOC103845276, LOC103845367, LOC103845456,
LOC103845694, LOC103845716, LOC103845857, LOC103846147, LOC103846458, LOC103846460, LOC103846498, LOC103846591, LOC103846737, LOC103846878, LOC103847172, LOC103847173, LOC103847219, LOC103847393, LOC103847462, LOC103847464, LOC103847723, LOC103848060, LOC103848163, LOC103848641, LOC103848747, LOC103849295, LOC103850030, LOC103850117, LOC103850126,
LOC103850167, LOC103850229, LOC103850528, LOC103850640, LOC103850671, LOC103850713, LOC103850733, LOC103850951, LOC103851795, LOC103852040, LOC103852293, LOC103852425, LOC103852564, LOC103853516, LOC103853778, LOC103853794, LOC103854013, LOC103855071, LOC103855100, LOC103855233, LOC103855455, LOC103855458, LOC103855561, LOC103855594, LOC103855696,
LOC103855807, LOC103855813, LOC103855888, LOC103856215, LOC103856401, LOC103856646, LOC103856714, LOC103857060, LOC103857129, LOC103857572, LOC103857718, LOC103857732, LOC103857740, LOC103857798, LOC103857802, LOC103857810, LOC103857913, LOC103858021, LOC103858039, LOC103858170, LOC103858549, LOC103858684, LOC103859175, LOC103859222, LOC103859581,
LOC103859615, LOC103859703, LOC103859814, LOC103859990, LOC103860200, LOC103860465, LOC103860885, LOC103861573, LOC103861574, LOC103861663, LOC103861769, LOC103862463, LOC103862783, LOC103863287, LOC103863384, LOC103863419, LOC103863432, LOC103863472, LOC103863782, LOC103863965, LOC103865464, LOC103865628, LOC103865632, LOC103865677, LOC103865678,
LOC103865684, LOC103866034, LOC103866153, LOC103866230, LOC103866231, LOC103866914, LOC103867158, LOC103868373, LOC103868498, LOC103868499, LOC103869054, LOC103869578, LOC103869579, LOC103869665, LOC103869948, LOC103870103, LOC103870144, LOC103870534, LOC103870721, LOC103870724, LOC103871143, LOC103871649, LOC103871871, LOC103871887, LOC103872258,
LOC103872681, LOC103872710, LOC103872730, LOC103873762, LOC103873775, LOC103873843, LOC103874050, LOC103874363, LOC103874364, LOC103874499, LOC103874522, LOC103874728, LOC103874914, LOC103875264, LOC103875265, TRNAR-CCU, TRNAS-UGA, TRNAY-GUA

Targets with a motif in a conserved element (902):
LOC103836668, LOC103850475, LOC103870485, LOC103867094, LOC103832001, LOC103828088, LOC103845100, LOC103842259, LOC103833397, LOC103870010, LOC103829308, LOC103829423, LOC103835784, LOC103854202, LOC103854349, LOC103863023, LOC103831331, LOC103855428, LOC103867571, LOC103835904, LOC103859901, LOC103861516, LOC103856091, LOC103860307, LOC103874727,
TRNAR-ACG, LOC103841218, LOC103830875, LOC103828453, LOC103872082, LOC103838382, LOC103861554, LOC103866931, LOC103862751, LOC103832796, LOC103844888, LOC103858874, LOC103849760, LOC103864298, LOC103858917, LOC103847073, LOC103859542, LOC103830440, LOC103856733, LOC103870525, LOC103866862, LOC103832689, LOC103867285, LOC103859650, LOC103865553,
LOC103838232, LOC103867051, LOC103851188, LOC103855889, LOC103844371, LOC103833370, LOC103872751, LOC103859148, LOC103864416, LOC103858533, LOC103831882, LOC103835827, LOC103853341, LOC103842130, LOC103854963, LOC103852368, LOC103865740, LOC103854283, LOC103863183, LOC103871895, LOC103842122, LOC103862587, LOC103838467, LOC103862278, LOC103849064,
LOC103839543, LOC103843499, LOC103850178, LOC103840854, LOC103864267, LOC103834418, LOC103874121, LOC103832073, LOC103833019, LOC103857350, LOC103838131, LOC103850898, LOC103843566, LOC103864160, LOC103859649, LOC103839788, LOC103832216, LOC103839306, LOC103850864, LOC103859880, LOC103844512, LOC103851944, LOC103859099, LOC103859319, LOC103839325,
LOC103837733, LOC103830990, LOC103839811, LOC103850874, LOC103869372, LOC103860402, LOC103850208, LOC103850651, LOC103839776, LOC103845634, LOC103871950, LOC103873076, LOC103836769, LOC103830340, LOC103847360, LOC103841241, LOC103871644, LOC103852767, LOC103830010, LOC103856855, LOC103858693, LOC103832483, LOC103839071, LOC103831683, LOC103873648,
LOC103867933, LOC103828144, LOC103836694, LOC103857116, LOC103875018, LOC103869342, LOC103871110, LOC103865575, LOC103851718, LOC103829454, LOC103855253, LOC103863515, LOC103832546, LOC103861927, LOC103848481, LOC103852546, LOC103846561, LOC103847382, LOC103844785, LOC103841596, LOC103860469, LOC103862041, LOC103838937, LOC103836089, LOC103860680,
LOC103874994, LOC103842925, LOC103850005, LOC103837499, LOC103867434, LOC103870321, LOC103869492, LOC103859441, LOC103839781, LOC103844653, LOC103851069, LOC103859149, LOC103830338, LOC103846037, LOC103847438, LOC103857092, LOC103837634, LOC103872294, LOC103862757, LOC103831543, LOC103847336, LOC103848830, LOC103872324, LOC103850792, LOC103865709,
LOC103837684, LOC103857940, LOC103851065, LOC103850339, LOC103842923, LOC103831447, LOC103842104, LOC103870475, LOC103863414, LOC103869087, LOC103837517, LOC103827964, LOC103847720, LOC103863779, LOC103836043, LOC103841272, LOC103851973, LOC103836633, LOC103865805, LOC103857363, LOC103866409, LOC103862822, LOC103873125, LOC103868681, LOC103869896,
LOC103837906, LOC103846070, LOC103828797, LOC103832016, LOC103860535, LOC103861346, LOC103870574, LOC103837046, LOC103873977, LOC103835872, LOC103871228, LOC103839399, LOC103864248, LOC103872511, LOC103856778, LOC103863416, TRNAP-UGG, LOC103865897, LOC103861043, LOC103860590, LOC103871949, LOC103832639, LOC103873021, LOC103858760, LOC103855477,
LOC103830122, LOC103858550, LOC103869216, LOC103843381, LOC103870037, LOC103867049, LOC103848557, LOC103853072, LOC103828594, LOC103829593, LOC103871288, LOC103870004, LOC103852622, LOC103837213, LOC103829758, LOC103867087, LOC103832588, LOC103853138, LOC103831710, LOC103871224, LOC103837274, LOC103868693, LOC103827806, LOC103871643, LOC103837235,
LOC103840481, TRNAM-CAU, LOC103858055, LOC103865477, LOC103832097, LOC103845404, LOC103843514, LOC103866432, LOC103870083, LOC103841017, LOC103835378, LOC103872601, LOC103834960, LOC103831294, LOC103841686, LOC103835967, LOC103831242, LOC103852570, LOC103859095, LOC103845780, LOC103855880, LOC103858905, LOC103840650, LOC103875352, LOC103834711,
LOC103846557, LOC103829124, LOC103859882, LOC103866545, LOC103865712, LOC103843565, LOC103868066, LOC103865296, LOC103828073, LOC103852450, LOC103841656, LOC103845633, LOC103866975, LOC103869205, LOC103874275, LOC103842296, LOC103851055, LOC103844199, LOC103843435, LOC103834999, LOC103847100, LOC103832106, LOC103841890, LOC103844535, LOC103859101,
LOC103855430, LOC103864139, LOC103852953, LOC103845536, LOC103837002, LOC103849461, LOC103862789, LOC103837613, LOC103846721, LOC103849298, LOC103874475, LOC103839909, LOC103830498, MIR164A, LOC103852748, LOC103857654, LOC103831604, LOC103854397, LOC103870506, LOC103835152, LOC103841436, LOC103831203, LOC103831309, LOC103846602, LOC103871896,
LOC103830317, LOC103842048, LOC103865904, LOC103828727, LOC103858226, LOC103833932, LOC103843744, LOC103836739, LOC103846813, LOC103834894, LOC103872782, LOC103843975, LOC103854574, LOC103874351, LOC103831141, LOC103829512, LOC103830707, LOC103846305, LOC103842380, LOC103842430, LOC103831330, LOC103852519, LOC103870932, LOC103834588, LOC103870573,
LOC103862753, LOC103861552, LOC103870838, LOC103872901, LOC103871090, LOC103867196, LOC103837555, LOC103835587, LOC103854130, LOC103840823, LOC103870077, LOC103867904, LOC103836924, LOC103872077, LOC103862788, LOC103863491, LOC103860836, LOC103872410, LOC103856099, LOC103834958, LOC103862979, LOC103871832, LOC103850427, LOC103863418, LOC103861904,
LOC103841428, LOC103830224, LOC103855123, LOC103840609, LOC103872080, LOC103867016, LOC103853283, LOC103866380, LOC103852376, LOC103865319, LOC103864288, LOC103857045, LOC103839191, LOC103837455, LOC103831245, LOC103875074, TRNAV-GAC, LOC103829165, LOC103841919, LOC103858621, LOC103837957, LOC103851189, LOC103870088, LOC103864985, LOC103847470,
LOC103855882, LOC103860435, LOC103869441, LOC103856744, LOC103864291, LOC103837752, LOC103848571, LOC103868913, LOC103836976, LOC103860719, LOC103831605, LOC103859846, LOC103849619, LOC103869135, LOC103829733, LOC103869421, LOC103869852, LOC103866679, LOC103839284, LOC103854539, LOC103855900, LOC103853163, LOC103841232, LOC103832182, LOC103835760,
LOC103844223, LOC103875312, LOC103875199, LOC103828025, LOC103844062, LOC103869826, LOC103828079, LOC103855917, LOC103847465, LOC103844892, LOC103873919, LOC103873738, LOC103870125, LOC103829958, LOC103839156, LOC103832382, LOC103839232, LOC103849681, LOC103870528, LOC103861098, LOC103829709, LOC103839029, LOC103836130, LOC103837081, LOC103845249,
LOC103841392, LOC103855280, LOC103864292, LOC103856961, LOC103835300, LOC103839361, LOC103857883, LOC103840367, LOC103833856, TRNAK-UUU, LOC103834743, LOC103852120, LOC103866242, LOC103835965, LOC103851050, LOC103836489, LOC103837510, LOC103859444, LOC103831231, LOC103869727, LOC103875224, LOC103873837, LOC103838443, LOC103834053, LOC103862061,
LOC103830660, LOC103860782, LOC103831682, LOC103847708, LOC103853087, LOC103852116, LOC103843262, LOC103863746, LOC103850771, LOC103842371, LOC103846359, LOC103836133, LOC103834051, LOC103843394, LOC103836177, LOC103829781, LOC103834656, LOC103849213, LOC103858372, LOC103867540, LOC103839445, LOC103873639, LOC103859874, LOC103842973, LOC103837276,
LOC103847074, LOC103829536, LOC103835332, LOC103827630, LOC103839794, LOC103859080, LOC103850463, LOC103837172, LOC103874687, LOC103831244, LOC103869908, LOC103842957, LOC103855584, LOC103843151, LOC103853143, LOC103855533, LOC103866306, LOC103872587, LOC103856956, LOC103835503, LOC103845095, LOC103852746, LOC103859216, LOC103845293, LOC103873905,
LOC103843144, LOC103865334, LOC103865540, LOC103832774, LOC103858598, LOC103871967, LOC103832160, LOC103829847, LOC103865336, LOC103869497, LOC103831900, LOC103873062, LOC103833678, LOC103871170, LOC103872508, LOC103869167, LOC103860664, LOC103845593, LOC103828821, LOC103829462, LOC103855501, LOC103842120, LOC103835817, LOC103843985, LOC103855346,
LOC103839362, LOC103860669, LOC103839504, LOC103874297, TRNAS-AGA, LOC103850112, LOC103871042, LOC103828682, LOC103863415, LOC103869872, LOC103869425, LOC103857844, LOC103866451, LOC103829768, LOC103861341, LOC103831902, LOC103855431, LOC103839036, LOC103868099, LOC103840487, LOC103874526, LOC103863895, LOC103249170, LOC103833582, LOC103857518,
LOC103856079, LOC103838461, LOC103856483, LOC103869677, LOC103849034, LOC103859586, LOC103860159, LOC103864977, LOC103862490, LOC103835069, LOC103854754, LOC103866271, LOC103871924, LOC103842877, LOC103853633, LOC103841065, LOC103863897, LOC103862496, LOC103869893, LOC103847913, LOC103872167, LOC103842151, LOC103842564, LOC103855429, LOC103855350,
LOC103864334, LOC103865096, LOC103851139, LOC103833578, LOC103864974, LOC103841406, LOC103861819, LOC103837273, LOC103869862, LOC103870891, LOC103832627, LOC103862917, LOC103841921, LOC103858473, LOC103858941, LOC103865212, LOC103867981, LOC103850776, LOC103873423, LOC103832015, LOC103844751, LOC103849909, LOC103846943, LOC103834190, LOC103867010,
LOC103844959, LOC103848725, LOC103838149, LOC103843036, LOC103871572, LOC103841060, LOC103863870, LOC103846501, LOC103868664, LOC103844498, LOC103848054, LOC103848156, LOC103852904, LOC103836797, LOC103831627, LOC103869720, LOC103845594, LOC103862350, LOC103833013, LOC103871694, LOC103855607, LOC103866462, LOC103869615, LOC103864471, LOC103844796,
LOC103837107, LOC103859125, LOC103848844, LOC103842540, LOC103872718, TRNAI-AAU, LOC103866366, LOC103857365, LOC103842537, LOC103827603, LOC103846425, LOC103835386, LOC103834423, LOC103852369, LOC103856028, LOC103872561, LOC103829360, LOC103873838, LOC103846397, LOC103829997, LOC103832095, LOC103872090, LOC103834271, LOC103838138, LOC103861359,
LOC103831578, LOC103856471, LOC103860913, LOC103843464, LOC103874686, LOC103856740, LOC103865348, LOC103856384, LOC103831003, LOC103841794, LOC103871506, LOC103859690, LOC103863885, LOC103869422, LOC103829505, LOC103831885, LOC103852099, LOC103827660, LOC103831592, LOC103840142, LOC103831773, LOC103857877, LOC103845093, LOC103873023, LOC103871116,
LOC103854241, LOC103862927, LOC103851900, LOC103831799, LOC103859440, LOC103865340, LOC103862341, LOC103857510, LOC103858904, LOC103832072, LOC103856078, LOC103863570, LOC103841066, LOC103835820, LOC103847576, LOC103845745, LOC103837679, LOC103870046, LOC103852309, LOC103841490, LOC103846800, LOC103874406, LOC103847102, LOC103859653, LOC103844673,
LOC103868807, LOC103839286, LOC103848630, LOC103855059, LOC103855183, LOC103827946, LOC103830657, LOC103844832, LOC103858581, LOC103873522, LOC103833437, LOC103840430, LOC103833079, LOC103861224, LOC103866930, LOC103829602, LOC103835729, LOC103849323, LOC103836469, LOC103837695, LOC103852195, LOC103848515, LOC103865105, LOC103869213, LOC103841019,
LOC103827664, LOC103873542, LOC103865356, LOC103872774, LOC103870142, LOC103858617, LOC103868016, LOC103867243, LOC103870466, LOC103863119, LOC103847698, LOC103868205, LOC103836467, LOC103855124, LOC103852995, LOC103836837, LOC103864026, TRNAS-CGA, LOC103851896, LOC103836470, LOC103871475, LOC103841515, LOC103836872, LOC103837384, LOC103836348,
LOC103841537, LOC103868720, LOC103835392, LOC103828263, LOC103830749, LOC103858020, LOC103871109, LOC103854618, LOC103847691, LOC103842082, LOC103872633, LOC103835472, LOC103832501, LOC103837686, LOC103838839, LOC103848074, LOC103830503, LOC103874685, LOC103841161, LOC103873785, LOC103832579, LOC103850602, LOC103837083, LOC103830206, LOC103841159,
LOC103844983, LOC103848836, LOC103865264, LOC103846801, LOC103872767, LOC103851594, LOC103851016, LOC103859286, LOC103873429, TRNAL-AAG, LOC103856089, LOC103860837, LOC103832410, LOC103841145, LOC103865203, LOC103866619, LOC103847191, LOC103851039, LOC103875098, LOC103863788, LOC103837891, LOC103835533, LOC103836471, LOC103856942, LOC103873999,
LOC103836570, LOC103859415, LOC103856204, LOC103834410, LOC103869699, LOC103831997, LOC103844017, LOC103859118, LOC103870016, LOC103870257, LOC103827982, LOC103853830, LOC103870162, LOC103866047, LOC103842991, LOC103870481, LOC103856545, LOC103871064, LOC103869281, LOC103845402, LOC103834253, LOC103832650, LOC103844634, LOC103828730, LOC103856487,
LOC103856894, LOC103835722, LOC103847037, LOC103873813, LOC103868074, LOC103856349, LOC103843710, LOC103857741, LOC103846799, LOC103841413, LOC103870845, LOC103832805, LOC103828767, LOC103858948, LOC103869045, LOC103833505, LOC103854220, LOC103834770, LOC103838346, LOC103849138, LOC103843941, LOC103828206, LOC103832304, LOC103838060, LOC103875274,
LOC103867240, LOC103857785, LOC103249154, LOC103837118, LOC103830979, LOC103856168, LOC103834093, LOC103868522, LOC103836491, LOC103838577, TRNAL-CAA, LOC103872856, LOC103841592, LOC103842932, LOC103837994, LOC103865780, LOC103831337, LOC103845024, LOC103873815, LOC103866844, LOC103837798, TRNAL-UAG, LOC103872122, LOC103848172, LOC103842858,
LOC103856390, LOC103842129

Product: transcription factor SPATULA
